# Pinene, camphor and geraniol degradation - Shouchella clausii
KEGG pathway bcl00907
Organism: Shouchella clausii (Prokaryotes > Bacteria > Bacilli > Shouchella)
Genes are placed on KEGG's reference pathway by orthology. The organism may not use every step.
Class: Metabolism > Metabolism of terpenoids and polyketides

## Reactions
  3-Hydroxy-3-(4-methylpent-3-en-1-yl)glutaryl-CoA => 7-Methyl-3-oxo-6-octenoyl-CoA. 3-Hydroxy-3-(4-methylpent-3-en-1-yl)glutaryl-CoA <=> 7-Methyl-3-oxo-6-octenoyl-CoA + Acetate (R08090, EC 4.1.3.4). Catalysed by hydroxymethylglutaryl-CoA lyase: ABC0547.
  7-Methyl-3-oxo-6-octenoyl-CoA => 5-Methylhex-4-enoyl-CoA. 7-Methyl-3-oxo-6-octenoyl-CoA + CoA <=> 5-Methylhex-4-enoyl-CoA + Acetyl-CoA (R08091, EC 2.3.1.16). Catalysed by acetyl-CoA acyltransferase: ABC2989.
  5-Methyl-3-oxo-4-hexenoyl-CoA => 3-Methylcrotonyl-CoA. 5-Methyl-3-oxo-4-hexenoyl-CoA + CoA <=> 3-Methylcrotonyl-CoA + Acetyl-CoA (R08095, EC 2.3.1.16). Catalysed by acetyl-CoA acyltransferase: ABC2989.

## Compounds on the reference map, across all species
Acetyl-CoA; 2-Methylpropanoyl-CoA; (+)-Camphor; (-)-Camphor; 3-(4-Methylpent-3-en-1-yl)pent-2-enedioyl-CoA; Geranial; Geraniol; Geranoyl-CoA; alpha-Pinene-oxide; 5-Oxo-1,2-campholide; (+)-Bornane-2,5-dione; 3-Methylcrotonyl-CoA; (+)-exo-5-Hydroxycamphor; (Z)-2-Methyl-5-isopropylhexa-2,5-dienal; 3-Hydroxy-3-(4-methylpent-3-en-1-yl)glutaryl-CoA; [(1R)-2,2,3-Trimethyl-5-oxocyclopent-3-enyl]acetyl-CoA; cis-Citral; (R)-(+)-Citronellal; beta-Citronellol; Nerol; alpha-Pinene; Pinocarvone; (S)-(-)-Citronellal; (-)-Citronellol; Myrtenol; Myrtenal; Myrtenic acid; Pinocarveol; trans-2-Methyl-5-isopropylhexa-2,5-dienal; trans-2-Methyl-5-isopropylhexa-2,5-dienoic acid; cis-2-Methyl-5-isopropylhexa-2,5-dienoic acid; trans-2-Methyl-5-isopropylhexa-2,5-dienoyl-CoA; cis-2-Methyl-5-isopropylhexa-2,5-dienoyl-CoA; 3-Hydroxy-2,6-dimethyl-5-methylene-heptanoyl-CoA; 2,6-Dimethyl-5-methylene-3-oxo-heptanoyl-CoA; 3-Isopropylbut-3-enoyl-CoA; 3-Isopropyl-3-butenoic acid; Geranic acid; Citronellate; Citronellyl-CoA; trans-Geranyl-CoA; 7-Methyl-3-oxo-6-octenoyl-CoA; (2E)-5-Methylhexa-2,4-dienoyl-CoA; 3-Hydroxy-5-methylhex-4-enoyl-CoA; 5-Methylhex-4-enoyl-CoA; 5-Methyl-3-oxo-4-hexenoyl-CoA; [(1R)-2,2,3-Trimethyl-5-oxocyclopent-3-enyl]acetate; Bornane-2,6-dione; [(2R)-3,3,4-Trimethyl-6-oxo-3,6-dihydro-1H-pyran-2-yl]acetyl-CoA; (+)-6-exo-Hydroxycamphor; (+)-6-endo-Hydroxycamphor; [(1S)-4-Hydroxy-2,2,3-trimethylcyclopent-3-enyl]acetate; (-)-Bornane-2,5-dione; (-)-5-Oxo-1,2-campholide; (-)-3-exo-Hydroxycamphor

## Related pathways
  Valine, leucine and isoleucine degradation
